# Glycerolipid metabolism - Campylobacter curvus
KEGG pathway ccv00561
Organism: Campylobacter curvus (Prokaryotes > Bacteria > Campylobacterota > Campylobacter)
Genes are placed on KEGG's reference pathway by orthology. The organism may not use every step.
Class: Metabolism > Lipid metabolism

[Reactions]
  1-Acyl-sn-glycerol 3-phosphate => Phosphatidate. Phosphatidate + CoA <=> 1-Acyl-sn-glycerol 3-phosphate + Acyl-CoA (R02241, EC 2.3.1.51). Catalysed by 1-acyl-sn-glycerol-3-phosphate acyltransferase: plsC (CCV52592_2001).
  Acyl phosphate + sn-Glycerol 3-phosphate => 1-Acyl-sn-glycerol 3-phosphate. Acyl phosphate + sn-Glycerol 3-phosphate <=> 1-Acyl-sn-glycerol 3-phosphate + Orthophosphate (R12241, EC 2.3.1.275). Catalysed by acyl phosphate:glycerol-3-phosphate acyltransferase: plsY (CCV52592_1695).
  1,2-Diacyl-sn-glycerol => Phosphatidate. ATP + 1,2-Diacyl-sn-glycerol <=> ADP + Phosphatidate (R02240, EC 2.7.1.107). Catalysed by diacylglycerol kinase (ATP): dgkA (CCV52592_0736).
  D-Glyceraldehyde <=> D-Glycerate. D-Glyceraldehyde + NAD+ + H2O <=> D-Glycerate + NADH + H+ (R01752, EC 1.2.1.3). Catalysed by aldehyde dehydrogenase (NAD+): aldB (CCV52592_1278).
  D-Glycerate => 2-Phospho-D-glycerate. D-Glycerate + ATP <=> 2-Phospho-D-glycerate + ADP (R08572, EC 2.7.1.165). Catalysed by glycerate 2-kinase: garK (CCV52592_0612).
  Acyl-[acyl-carrier protein] => Acyl phosphate. Acyl-[acyl-carrier protein] + Orthophosphate <=> Acyl phosphate + Acyl-carrier protein (R12240, EC 2.3.1.274). Catalysed by phosphate acyltransferase: plsX (CCV52592_1700).
